Pathway: Chloroalkane and chloroalkene degradation - Brucella pinnipedialis B2/94
KEGG pathway bpp00625
Organism: Brucella pinnipedialis B2/94 (Prokaryotes > Bacteria > Alphaproteobacteria > Brucella)
Genes are placed on KEGG's reference pathway by orthology. The organism may not use every step.
Class: Metabolism > Xenobiotics biodegradation and metabolism

[Reactions]
Chloroacetaldehyde => Chloroacetic acid. Chloroacetaldehyde + NAD+ + H2O <=> Chloroacetic acid + NADH + H+ (R05286, EC 1.2.1.3). Catalysed by aldehyde dehydrogenase (NAD+): BPI_II1069, BPI_II571, BPI_II729.
Chloroacetic acid => Glycolate. Chloroacetic acid + H2O <=> Glycolate + Hydrochloric acid (R05287, EC 3.8.1.2). Catalysed by 2-haloacid dehalogenase: BPI_I600.
trans-3-Chloro-2-propene-1-ol => trans-3-Chloroallyl aldehyde. trans-3-Chloro-2-propene-1-ol + NAD+ <=> trans-3-Chloroallyl aldehyde + NADH + H+ (R05233, EC 1.1.1.1). Catalysed by alcohol dehydrogenase: BPI_II787, BPI_I888; S-(hydroxymethyl)glutathione dehydrogenase / alcohol dehydrogenase: BPI_I131; alcohol dehydrogenase, propanol-preferring: BPI_I1104, BPI_I205.
trans-3-Chloroallyl aldehyde => trans-3-Chloroacrylic acid. trans-3-Chloroallyl aldehyde + H2O <=> trans-3-Chloroacrylic acid + 2 H+ (R05237, EC 1.2.1.3). Catalysed by aldehyde dehydrogenase (NAD+): BPI_II1069, BPI_II571, BPI_II729.
cis-3-Chloro-2-propene-1-ol => cis-3-Chloroallyl aldehyde. cis-3-Chloro-2-propene-1-ol + NAD+ <=> cis-3-Chloroallyl aldehyde + NADH + H+ (R05234, EC 1.1.1.1). Catalysed by alcohol dehydrogenase: BPI_II787, BPI_I888; S-(hydroxymethyl)glutathione dehydrogenase / alcohol dehydrogenase: BPI_I131; alcohol dehydrogenase, propanol-preferring: BPI_I1104, BPI_I205.
cis-3-Chloroallyl aldehyde => cis-3-Chloroacrylic acid. cis-3-Chloroallyl aldehyde + H2O <=> cis-3-Chloroacrylic acid + 2 H+ (R05238, EC 1.2.1.3). Catalysed by aldehyde dehydrogenase (NAD+): BPI_II1069, BPI_II571, BPI_II729.

[Other genes on the map]
BPI_I521: HAD superfamily hydrolase
